Path2Models BMID000000141163: Styrene degradation
Organism: Serratia plymuthica (strain AS9)
1 reaction and 1 gene.
The model assigns no subsystems; reactions are grouped by the KEGG pathway of their KEGG reaction, so a group may be only a fragment of its pathway. Arrows are two-way because the pipeline did not curate directions.

- H2O + phenylacetaldehyde + NAD(+) ⇌ 2 H(+) + NADH(2-) + phenylacetate in the intracellular. Phenylacetaldehyde:NAD+ oxidoreductase (EC 1.2.1.39, 1.2.1.5), encoded by SERAS9_RS04660 [SerAS9_0909]. KEGG R02536.